Sphingolipid metabolism in Ostreococcus lucimarinus (strain CCE9901)
Subsystem of Path2Models BMID000000141000, a genome-scale metabolic model of Ostreococcus lucimarinus (strain CCE9901). It holds 7 reactions and 5 genes.
The model assigns no subsystems; reactions are grouped by the KEGG pathway of their KEGG reaction, so a group may be only a fragment of its pathway. Arrows are two-way because the pipeline did not curate directions.

1. Palmitoyl-CoA:L-serine C-palmitoyltransferase (decarboxylating) (MNXR4817_i), EC 2.3.1.50
   H(+) + L-serine + palmitoyl-CoA <-> CoA + CO(2) + 3-dehydro-D-sphinganine  (intracellular)
   Genes: OSTLU_40144 or OSTLU_40179

2. R06099 (MNXR59478_i), EC 3.2.1.23
   H2O + lactosyl-N-acylsphingosine <-> beta-D-glucosyl-(1<->1)-ceramide + D-galactopyranose  (intracellular)
   Genes: LacZ [OSTLU_119488]

3. UDP-galactose:beta-D-glucosyl-(1<->1)-ceramide beta-1,4-galactosyltransferase (MNXR57570_i), EC 2.4.1.274, 2.4.1.275
   H(+) + UDP + lactosyl-N-acylsphingosine <-> beta-D-glucosyl-(1<->1)-ceramide + UDP-alpha-D-galactose  (intracellular)
   Genes: LacZ [OSTLU_119488]

4. ATP:sphinganine 1-phosphotransferase (MNXR4854_i), EC 2.7.1.91
   H(+) + (2S,3R)-2-azaniumyl-3-hydroxyoctadecyl phosphate + ADP <-> ATP + sphinganine  (intracellular)
   Genes: OSTLU_17414

5. Sphinganine-1-phosphate pamlmitaldehyde-lyase (MNXR4829_i), EC 4.1.2.27
   (2S,3R)-2-azaniumyl-3-hydroxyoctadecyl phosphate <-> phosphoethanolamine + hexadecanal  (intracellular)
   Genes: SgpL [OSTLU_119543]

6. sphingosine-1-phosphate palmitaldehyde-lyase (phosphoethanolamine-forming) (MNXR16692_i), EC 4.1.2.-, 4.1.2.27
   trans-hexadec-2-enal + phosphoethanolamine <-> sphingosine 1-phosphate  (intracellular)
   Genes: SgpL [OSTLU_119543]

7. ATP:sphingosine 1-phosphotransferase (MNXR4882_i), EC 2.7.1.91
   H(+) + sphingosine 1-phosphate + ADP <-> sphingosine(1+) + ATP  (intracellular)
   Genes: OSTLU_17414